Pathway: Glutathione metabolism - Neisseria dentiae
KEGG pathway ndn00480
Organism: Neisseria dentiae (Prokaryotes > Bacteria > Betaproteobacteria > Neisseria)
The steps and any description are KEGG's general ones. This genome's genes are matched to them by orthology.
Class: Metabolism > Metabolism of other amino acids

Reactions
* 5-Oxoproline => L-Glutamate. ATP + 5-Oxoproline + 2 H2O <=> ADP + Orthophosphate + L-Glutamate (R00251, EC 3.5.2.9). Catalysed by 5-oxoprolinase (ATP-hydrolysing) subunit A: pxpA (H3L92_09270); 5-oxoprolinase (ATP-hydrolysing) subunit B: pxpB (H3L92_09280); 5-oxoprolinase (ATP-hydrolysing) subunit C: H3L92_09275.
* Glutathione => Cys-Gly + L-Glutamate. Glutathione + H2O <=> Cys-Gly + L-Glutamate (R00494, EC 3.4.19.13). Catalysed by gamma-glutamyltranspeptidase / glutathione hydrolase: ggt (H3L92_11400).
* Glutathione + L-Amino acid => (5-L-Glutamyl)-L-amino acid + Cys-Gly. Glutathione + L-Amino acid <=> Cys-Gly + (5-L-Glutamyl)-L-amino acid (R01262, EC 2.3.2.2). Catalysed by gamma-glutamyltranspeptidase / glutathione hydrolase: ggt.
* R-S-Glutathione => R-S-Cysteinylglycine + L-Glutamate. R-S-Glutathione + H2O <=> R-S-Cysteinylglycine + L-Glutamate (R03916, EC 2.3.2.2). Catalysed by gamma-glutamyltranspeptidase / glutathione hydrolase: ggt.

Modules complete in this genome
* Glutathione biosynthesis, glutamate => glutathione (M00118)
